MapMan bin: Vesicle trafficking > post-Golgi trafficking > target membrane fusion > membrane fusion complexes > Qb-type SNARE components > NPSN-group component
Species: Cardamine hirsuta
Database: MapMan bin assignment (PLAZA 5.0)
Identifier: 22.3.5.1.2.4
Parent bin: Vesicle trafficking > post-Golgi trafficking > target membrane fusion > membrane fusion complexes > Qb-type SNARE components

Genes assigned to this bin (3):
- CARHR037870
- CARHR129350
- CARHR092760
